External stimuli response > pathogen > defense mechanisms > WRKY33-dependent plant immunity > WRKY33-activating protein (SIB)
Spirodela polyrhiza, MapMan bin assignment (PLAZA 5.0)

Identifier: 26.9.3.3.2
Parent bin: External stimuli response > pathogen > defense mechanisms > WRKY33-dependent plant immunity

Genes assigned to this bin (2):
- Spipo29G0006300
- Spipo3G0021200
